7,8-dihydroneopterin triphosphate biosynthesis in Corynebacterium halotolerans YIM 70093 = DSM 44683

Class: Cofactor biosynthesis. Proteins placed by automatic annotation (unreviewed entries).

Sub-pathway: 7,8-dihydroneopterin triphosphate from GTP
Step 1 of 1: GTP cyclohydrolase I (EC 3.5.4.16). Genes: folE (A605_12265, M1N0G0)
  GTP + H2O = 7,8-dihydroneopterin 3'-triphosphate + formate + H(+) [RHEA:17473]
